LPS lipid A biosynthesis in Acinetobacter celticus

Class: Bacterial outer membrane biogenesis. Proteins placed by automatic annotation (unreviewed entries).

Member: UDP-N-acetylglucosamine diphosphorylase (EC 2.7.7.23); glucosamine-1-phosphate N-acetyltransferase (EC 2.3.1.157). Genes: glmU (BBP83_01945, A0A1C3D0L3)
  N-acetyl-alpha-D-glucosamine 1-phosphate + UTP + H(+) = UDP-N-acetyl-alpha-D-glucosamine + diphosphate [RHEA:13509]
  alpha-D-glucosamine 1-phosphate + acetyl-CoA = N-acetyl-alpha-D-glucosamine 1-phosphate + CoA + H(+) [RHEA:13725]
Member: UDP-3-O-(3-hydroxymyristoyl)glucosamine N-acyltransferase (EC 2.3.1.191). Genes: lpxD (BBP83_09035, A0A1C3CVB5)
  a UDP-3-O-[(3R)-3-hydroxyacyl]-alpha-D-glucosamine + a (3R)-hydroxyacyl-[ACP] = a UDP-2-N,3-O-bis[(3R)-3-hydroxyacyl]-alpha-D-glucosamine + holo-[ACP] + H(+) [RHEA:53836]
Member: lipid-A-disaccharide synthase (EC 2.4.1.182). Genes: lpxB (BBP83_12870, A0A1C3CTK1)
  a lipid X + a UDP-2-N,3-O-bis[(3R)-3-hydroxyacyl]-alpha-D-glucosamine = a lipid A disaccharide + UDP + H(+) [RHEA:67828]
